Regulon: Sp_028340_qorz targets
Species: Spinacia oleracea
Database: PlantRegMap
Method: promoter scan with the factor's binding motif, no further support

Genes with the motif in their promoter (468):
Sp_001491z51, Sp_002280_ufoc, Sp_002590_xwyh, Sp_004320_wzsh, Sp_005331z178, Sp_005341z241, Sp_005351z308, Sp_005351z316, Sp_005351z317, Sp_005351z327, Sp_005351z350, Sp_005351z357, Sp_005351z374, Sp_005351z375, Sp_005640_ingw, Sp_005930_fnou, Sp_006610_cxoa, Sp_007500_zpkm, Sp_007910_utso, Sp_010250_tjwk, Sp_010581z550, Sp_010730_piyr, Sp_013091z637, Sp_013370_woho, Sp_014110_sfps,
Sp_016380_kuye, Sp_017610_zgpa, Sp_017700_wqun, Sp_017810_mjfi, Sp_018680_dsar, Sp_019430_uqig, Sp_020270_txgj, Sp_021010_qkwr, Sp_021320_xnht, Sp_021590_hwsg, Sp_021810_twdn, Sp_026410_xjrm, Sp_026960_dgff, Sp_030280_pytd, Sp_031090_wakd, Sp_031390_tzxm, Sp_031630_ytso, Sp_033320_hokq, Sp_033371z1201, Sp_034161z1262, Sp_034161z1267, Sp_034161z1310, Sp_034161z1311, Sp_034161z1313, Sp_034780_tmuc,
Sp_035291z1357, Sp_036650_ptjg, Sp_037080_dwzq, Sp_037350_unsa, Sp_037500_eytm, Sp_038240_thqy, Sp_039330_ccjp, Sp_039720_wfph, Sp_040480_gpku, Sp_040800_nfix, Sp_041070_xeca, Sp_043420_orwr, Sp_045080_nssr, Sp_045410_jrxf, Sp_049491z1806, Sp_050290_ksim, Sp_051120_gsdz, Sp_051351z1871, Sp_052391z1899, Sp_052600_uoni, Sp_055530_kksp, Sp_056091z2024, Sp_056551z2035, Sp_058550_hqxc, Sp_059660_dijz,
Sp_061330_cpis, Sp_062490_fcjh, Sp_063611z2248, Sp_066130_hyxt, Sp_066411z2343, Sp_070571z2456, Sp_071221z2478, Sp_071660_rriz, Sp_072190_yncz, Sp_072230_dtom, Sp_073070_hukk, Sp_075281z2639, Sp_075281z2640, Sp_075670_wces, Sp_075770_kyho, Sp_076690_ejcm, Sp_078380_fkst, Sp_078480_sqed, Sp_078520_nryj, Sp_081501z2854, Sp_081601z2876, Sp_083461z2969, Sp_083461z2970, Sp_083820_zjsc, Sp_084380_qgzk,
Sp_084820_cqxg, Sp_084890_kcwd, Sp_085691z3034, Sp_085990_jzrt, Sp_087500_yzpr, Sp_088381z3122, Sp_088840_gyip, Sp_088951z3136, Sp_089130_spme, Sp_090120_csaw, Sp_090930_oonq, Sp_091770_idax, Sp_092311z3289, Sp_092311z3292, Sp_094331z3377, Sp_097450_xpxs, Sp_098231z3533, Sp_099171z3582, Sp_099720_iots, Sp_099951z3611, Sp_100351z3624, Sp_102321z3704, Sp_105600_htde, Sp_106760_fcst, Sp_106930_iuyi,
Sp_107121z3878, Sp_107981z3977, Sp_109390_yyeg, Sp_109720_kqtf, Sp_109961z4089, Sp_110441z4116, Sp_110950_gxwx, Sp_111021z4146, Sp_111021z4170, Sp_111021z4171, Sp_111580_xngn, Sp_111790_hcqp, Sp_111810_rpqi, Sp_112410_sgqy, Sp_113211z4299, Sp_114621z4354, Sp_116900_egdp, Sp_118260_djia, Sp_118500_gmjz, Sp_118710_dues, Sp_119101z4524, Sp_120210_tffm, Sp_120600_qjpz, Sp_121000_ftug, Sp_121140_dddi,
Sp_122941z4670, Sp_124361z4706, Sp_124461z4713, Sp_125490_npra, Sp_125571z4753, Sp_127330_augx, Sp_127940_ueir, Sp_127970_aogr, Sp_129090_uucm, Sp_131750_jxir, Sp_132720_ermf, Sp_132981z5068, Sp_133010_rokc, Sp_135041z5153, Sp_135310_jfmh, Sp_135890_jdtt, Sp_136510_fmux, Sp_137361z5254, Sp_139221z5324, Sp_139280_hzer, Sp_139370_zzrs, Sp_139990_cgdi, Sp_140061z5380, Sp_140620_msuy, Sp_140950_dkde,
Sp_140960_kdmi, Sp_141640_jsyj, Sp_142471z5488, Sp_144180_nqnx, Sp_144720_excs, Sp_145241z5630, Sp_147660_zwso, Sp_148411z5806, Sp_148440_nncw, Sp_149471z5872, Sp_149970_ueye, Sp_150351z5917, Sp_151801z5990, Sp_153110_xgug, Sp_154340_pzpo, Sp_156101z6239, Sp_157161z6322, Sp_157361z6360, Sp_157361z6361, Sp_157361z6388, Sp_158000_shpz, Sp_158390_qqpi, Sp_158811z6467, Sp_158811z6468, Sp_158811z6500,
Sp_159260_xkqq, Sp_159481z6537, Sp_160001z6571, Sp_163530_soak, Sp_163811z6815, Sp_164291z6907, Sp_164301z6941, Sp_164301z6953, Sp_164781z7007, Sp_164801z7059, Sp_164801z7060, Sp_164801z7075, Sp_164801z7076, Sp_165130_atau, Sp_165960_yrap, Sp_167271z7321, Sp_168211z7382, Sp_168390_nkxx, Sp_168930_pmsq, Sp_169840_xsdh, Sp_170491z7489, Sp_171291z7531, Sp_171301z7559, Sp_171651z7633, Sp_172270_hifc,
Sp_173921z7810, Sp_174021z7827, Sp_174021z7829, Sp_174091z7878, Sp_174801z7924, Sp_175530_emsp, Sp_175570_eauo, Sp_175901z7979, Sp_176021z7987, Sp_179411z8194, Sp_179411z8196, Sp_180011z8267, Sp_180181z8292, Sp_180671z8346, Sp_180671z8347, Sp_180671z8371, Sp_182081z8501, Sp_183111z8571, Sp_183131z8597, Sp_183131z8620, Sp_183131z8625, Sp_183301z8686, Sp_184001z8792, Sp_184141z8876, Sp_185201z8969,
Sp_185281z8970, Sp_185810_zfgz, Sp_186960_stin, Sp_187941z9180, Sp_187941z9196, Sp_187951z9202, Sp_187951z9205, Sp_187951z9210, Sp_187951z9215, Sp_187951z9216, Sp_187961z9237, Sp_188200_toqf, Sp_188260_xogh, Sp_188791z9313, Sp_189010_tdun, Sp_189281z9383, Sp_189281z9392, Sp_189721z9440, Sp_189721z9441, Sp_189731z9504, Sp_189821z9523, Sp_190341z9580, Sp_190341z9581, Sp_190351z9613, Sp_190361z9628,
Sp_190361z9638, Sp_191200_fjgi, Sp_191480_nnpo, Sp_193781z10018, Sp_193781z10019, Sp_194650_ftdk, Sp_194771z10103, Sp_194801z10119, Sp_195171z10178, Sp_195251z10185, Sp_195380_yzom, Sp_195631z10238, Sp_195631z10241, Sp_195780_zwpc, Sp_195811z10325, Sp_196250_gcam, Sp_197351z10475, Sp_197500_npea, Sp_197531z10534, Sp_197531z10535, Sp_197551z10544, Sp_197551z10550, Sp_197551z10551, Sp_197891z10602, Sp_198641z10681,
Sp_198781z10695, Sp_198941z10711, Sp_199040_qkgn, Sp_199041z10731, Sp_199041z10732, Sp_199330_cjxh, Sp_199491z10795, Sp_199571z10821, Sp_199581z10829, Sp_199581z10866, Sp_199581z10874, Sp_199591z10893, Sp_200001z10969, Sp_201421z11096, Sp_202171z11174, Sp_202610_gkiy, Sp_202921z11300, Sp_202921z11301, Sp_202921z11325, Sp_202921z11352, Sp_202921z11353, Sp_202921z11354, Sp_202921z11376, Sp_202921z11377, Sp_202921z11393,
Sp_202921z11409, Sp_202921z11417, Sp_202921z11421, Sp_202931z11471, Sp_203121z11520, Sp_203320_aytr, Sp_203981z11666, Sp_204001z11678, Sp_204011z11683, Sp_204011z11684, Sp_204411z11721, Sp_204431z11760, Sp_205051z11868, Sp_205090_fkri, Sp_205091z11883, Sp_205091z11884, Sp_206001z11994, Sp_206320_usxj, Sp_207641z12206, Sp_207811z12265, Sp_207811z12271, Sp_207821z12275, Sp_207821z12276, Sp_207821z12287, Sp_207821z12288,
Sp_207821z12301, Sp_207821z12324, Sp_207821z12335, Sp_207821z12367, Sp_207821z12368, Sp_207821z12399, Sp_207821z12413, Sp_207821z12414, Sp_207821z12421, Sp_207831z12425, Sp_207981z12463, Sp_208031z12553, Sp_208031z12554, Sp_208041z12612, Sp_208041z12613, Sp_208041z12626, Sp_208041z12630, Sp_208041z12631, Sp_208041z12655, Sp_208041z12664, Sp_208111z12888, Sp_208151z12953, Sp_208181z13072, Sp_208181z13077, Sp_208201z13162,
Sp_208201z13202, Sp_208201z13203, Sp_208211z13221, Sp_208211z13272, Sp_208231z13315, Sp_208231z13353, Sp_208231z13354, Sp_208231z13381, Sp_208231z13386, Sp_208231z13393, Sp_208231z13395, Sp_208231z13455, Sp_208231z13456, Sp_208240_ajqc, Sp_208241z13477, Sp_208251z13514, Sp_208251z13591, Sp_208261z13620, Sp_208261z13625, Sp_208261z13632, Sp_208261z13636, Sp_208261z13641, Sp_208331z13669, Sp_208351z13727, Sp_208351z13728,
Sp_208391z13804, Sp_208391z13824, Sp_208391z13865, Sp_208391z13877, Sp_208431z13923, Sp_208431z13934, Sp_208441z13982, Sp_208441z13989, Sp_208441z14000, Sp_208481z14103, Sp_208491z14106, Sp_208491z14161, Sp_208571z14328, Sp_208571z14337, Sp_208591z14469, Sp_208591z14587, Sp_208611z14616, Sp_208661z14668, Sp_208691z14747, Sp_208731z14798, Sp_208731z14810, Sp_208741z14832, Sp_208741z14835, Sp_208741z14836, Sp_208741z14837,
Sp_208751z14842, Sp_208751z14843, Sp_208761z14849, Sp_208761z14855, Sp_208771z14864, Sp_208781z14947, Sp_208801z15124, Sp_208801z15144, Sp_208821z15168, Sp_208821z15169, Sp_208821z15187, Sp_208821z15205, Sp_208821z15206, Sp_208851z15254, Sp_208851z15257, Sp_208871z15316, Sp_208971z15505, Sp_208971z15512, Sp_208971z15527, Sp_208980_qysm, Sp_208981z15535, Sp_209241z15976, Sp_209541z16287, Sp_209581z16334, Sp_209581z16335,
Sp_209801z16567, Sp_210211z16858, Sp_210340_iqne, Sp_210401z17020, Sp_210431z17057, Sp_211661z17643, Sp_211821z17715, Sp_211941z17768, Sp_211951z17777, Sp_211981z17793, Sp_212051z17816, Sp_212051z17823, Sp_212141z17845, Sp_212551z17999, Sp_212881z18072, Sp_214041z18263, Sp_214541z18399, Sp_215161z18482
